One subsystem of EMBL GEMs Actinoplanes awajinensis subsp mycoplanecinus NRRL B 16712, a genome-scale metabolic model of Actinoplanes awajinensis subsp mycoplanecinus NRRL B 16712: 6 reactions and 6 genes.
The model file names no subsystems; reactions are grouped by the subsystem or pathway that their identifiers have in BiGG, VMH, KEGG or MetaCyc, so a group may be only a fragment of its pathway.

- ATP + CoA + Hexadecanoate (n-C16:0) -> AMP + Palmitoyl-CoA (n-C16:0CoA) + Diphosphate in the cytosol. Fatty acid  CoA ligase  hexadecanoate (EC 6.2.1.3), encoded by WP_067699425.1 or WP_067700392.1 or WP_067701506.1 or WP_067704386.1 or WP_067706142.1 or WP_083971369.1.
- ATP + CoA + Hexadecenoate (n-C16:1) -> AMP + Hexadecenoyl-CoA (n-C16:1CoA) + Diphosphate in the cytosol. Fatty acid  CoA ligase  hexadecenoate, encoded by WP_067699425.1 or WP_067700392.1 or WP_067701506.1 or WP_067706142.1 or WP_083971369.1.
- ATP + CoA + Octadecanoate (n-C18:0) -> AMP + Diphosphate + Stearoyl-CoA (n-C18:0CoA) in the cytosol. Fatty acid  CoA ligase  octadecanoate (EC 6.2.1.3), encoded by WP_083971369.1.
- ATP + CoA + Octadecenoate (n-C18:1) -> AMP + Octadecenoyl-CoA (n-C18:1CoA) + Diphosphate in the cytosol. Fatty acid  CoA ligase  octadecenoate, encoded by WP_067699425.1 or WP_067700392.1 or WP_067701506.1 or WP_067706142.1 or WP_083971369.1.
- ATP + CoA + Arachidic acid -> AMP + Diphosphate + Arachidyl coenzyme A in the cytosol. Fatty-acid--CoA ligase, encoded by WP_083971369.1.
- ATP + CoA + Octanoate (n-C8:0) -> AMP + Octanoyl-CoA (n-C8:0CoA) + Diphosphate in the cytosol. Fatty-acid--CoA ligase (octanoate) (EC 6.2.1.3), encoded by WP_083971369.1.

Subsystem: Fatty acid activation